Organism: Heyndrickxia shackletonii. Proteins placed by automatic annotation (unreviewed entries).

Sub-pathway: glycine from L-serine
Step 1 of 1: glycine hydroxymethyltransferase (EC 2.1.2.1). Genes: glyA (AN964_19075, A0A0Q3TAM7)
  (6R)-5,10-methylene-5,6,7,8-tetrahydrofolate + glycine + H2O = (6S)-5,6,7,8-tetrahydrofolate + L-serine [RHEA:15481]

Pathway: glycine biosynthesis (amino-acid biosynthesis) in Heyndrickxia shackletonii.
